A KEGG organism pathway
Organism: Achromobacter xylosoxidans A8 (Prokaryotes > Bacteria > Betaproteobacteria > Achromobacter)
Derived from the reference map by orthology, which does not show that the pathway is active here.

Genes:
  mfd (AXYL_01475): transcription-repair coupling factor [K03723; EC 5.6.2.4]
  uvrA1 (AXYL_00943): excinuclease ABC, A subunit 1 [K03701]
  uvrA2 (AXYL_06369): excinuclease ABC, A subunit 2 [K03701]
  uvrB (AXYL_03966): excinuclease ABC, B subunit [K03702]
  uvrC (AXYL_04377): excinuclease ABC, C subunit [K03703]
  uvrD (AXYL_04076): DNA helicase II [K03657; EC 5.6.2.4]
  AXYL_04466: UvrD/Rep helicase family protein 1 [K03657; EC 5.6.2.4]
  polA (AXYL_01805): DNA polymerase I [K02335; EC 2.7.7.7]
  ligA (AXYL_01488): DNA ligase, NAD-dependent [K01972; EC 6.5.1.2]
  AXYL_03681: helicase c2 2 [K10844; EC 5.6.2.3]

This pathway is Nucleotide excision repair - Achromobacter xylosoxidans A8.
KEGG pathway axy03420
Class: Genetic Information Processing > Replication and repair

Nucleotide excision repair (NER) is a mechanism to recognize and repair bulky DNA damage caused by compounds, environmental carcinogens, and exposure to UV-light. In humans hereditary defects in the NER pathway are linked to at least three diseases: xeroderma pigmentosum (XP), Cockayne syndrome (CS), and trichothiodystrophy (TTD). The repair of damaged DNA involves at least 30 polypeptides within two different sub-pathways of NER known as transcription-coupled repair (TCR-NER) and global genome repair (GGR-NER). TCR refers to the expedited repair of lesions located in the actively transcribed strand of genes by RNA polymerase II (RNAP II). In GGR-NER the first step of damage recognition involves XPC-hHR23B complex together with XPE complex (in prokaryotes, uvrAB complex). The following steps of GGR-NER and TCR-NER are similar.
